Pathway: Cell cycle - Molothrus ater (brown-headed cowbird)
KEGG pathway mate04110
Organism: Molothrus ater (brown-headed cowbird) (Eukaryotes > Animals > Birds > Passeriformes)
Projected from a reference pathway through KEGG orthologs, so not all of it need apply to this organism.
Only part of this genome's gene assignments is listed here.
Class: Cellular Processes > Cell growth and death

Mitotic cell cycle progression is accomplished through a reproducible sequence of events, DNA replication (S phase) and mitosis (M phase) separated temporally by gaps known as G1 and G2 phases. Cyclin-dependent kinases (CDKs) are key regulatory enzymes, each consisting of a catalytic CDK subunit and an activating cyclin subunit. CDKs regulate the cell's progression through the phases of the cell cycle by modulating the activity of key substrates. Downstream targets of CDKs include transcription factor E2F and its regulator Rb. Precise activation and inactivation of CDKs at specific points in the cell cycle are required for orderly cell division. Cyclin-CDK inhibitors (CKIs), such as p16Ink4a, p15Ink4b, p27Kip1, and p21Cip1, are involved in the negative regulation of CDK activities, thus providing a pathway through which the cell cycle is negatively regulated. Eukaryotic cells respond to DNA damage by activating signaling pathways that promote cell cycle arrest and DNA repair. In response to DNA damage, the checkpoint kinase ATM phosphorylates and activates Chk2, which in turn directly phosphorylates and activates p53 tumor suppressor protein. p53 and its transcriptional targets play an important role in both G1 and G2 checkpoints. ATR-Chk1-mediated protein degradation of Cdc25A protein phosphatase is also a mechanism conferring intra-S-phase checkpoint activation.

Interactions and regulation (reference wiring, genes placed by orthology)
- GSK3B inhibits CCND1/CCND2/CCND3 by phosphorylation.
- The complex of RBL1 + E2F4/E2F5 + TFDP1/TFDP2 represses expression of MYC.
- MYC inhibits ZBTB17.
- SMAD2/SMAD3 represses expression of MYC.
- SMAD2/SMAD3 induces expression of CDKN1A.
- CDKN1A inhibits the complex of CDK6 + CCND1/CCND2/CCND3, the complex of CDK2 + CCNE1/CCNE2 and the complex of CDK2 + CCNA2/CCNA1.
- The complex of CDK6 + CCND1/CCND2/CCND3 inhibits RBL1 and RB1 by phosphorylation.
- RBL1 dissociates from the complex of TFDP1/TFDP2 + E2F4/E2F5.
- RB1 dissociates from the complex of TFDP1/TFDP2 + E2F1/E2F2.
- The complex of TFDP1/TFDP2 + E2F1/E2F2 induces expression of CCNE1/CCNE2.
- The complex of CDK2 + CCNE1/CCNE2 inhibits CDKN1B and RB1 by phosphorylation.
- CDKN1B binds the complex of CDK6 + CCND1/CCND2/CCND3.
- CDKN1B inhibits the complex of CDK2 + CCNA2/CCNA1.
- The complex of CDK2 + CCNA2/CCNA1 inhibits RB1, E2F1/E2F2 and FZR1 by phosphorylation.
- TGFB2/TGFB3 indirectly activates SMAD2/SMAD3.
- SKP1/CUL1/RBX1 inhibits CDKN1B and CDKN1A by ubiquitination.
- MDM2 inhibits RB1.
- ATR activates CHEK1 by phosphorylation.
- CHEK1 inhibits CDC25A by phosphorylation.
- CDC25A activates CDK6, CDK2 and CDK1 by dephosphorylation.
- GADD45A/GADD45B/GADD45G activates PCNA.
- GADD45A/GADD45B/GADD45G inhibits CCNB2/CCNB3.
- PCNA inhibits the complex of CDK6 + CCND1/CCND2/CCND3.
- SFN inhibits CCNB2/CCNB3.
- The complex of BUB1B + MAD2L1/MAD2L2 + BUB3 inhibits ANAPC1 group (ANAPC1, ANAPC2, CDC27, ANAPC5, CDC16, ANAPC7, CDC23, ANAPC10, ANAPC11, CDC26, ANAPC13, ANAPC15, ANAPC16).
- The complex of CDC20 + ANAPC1 group inhibits PTTG1 by ubiquitination.
- The complex of CDC20 + ANAPC1 group indirectly activates the complex of FZR1 + ANAPC1 group.
- The complex of FZR1 + ANAPC1 group inhibits PLK1 by ubiquitination.
- The complex of CDK1 + CCNA2/CCNA1 phosphorylates RB1.
- The complex of CDK1 + CCNB2/CCNB3 activates PLK1 by phosphorylation.
- SKP1/CUL1/RBX1 inhibits the complex of CDK2 + CCNE1/CCNE2 by ubiquitination.
- ABL1 binds RB1.
- HDAC2/HDAC1 binds RB1.
- WEE1/WEE2 inhibits CDK1 by phosphorylation.
- ANAPC1 group inhibits FZR1.
- CDC14A/CDC14B activates the complex of FZR1 + ANAPC1 group by dephosphorylation.

Genes
- CDK1 (118688196): cyclin-dependent kinase 1 [K02087; EC 2.7.11.22, 2.7.11.23]
- CDK6 (118697268): cyclin-dependent kinase 6 [K02091; EC 2.7.11.22]
- BUB3 (118688495): cell cycle arrest protein BUB3 [K02180]
- CDK2 (118701275): cyclin-dependent kinase 2 [K02206; EC 2.7.11.22]
- MCM5 (118697941): DNA replication licensing factor MCM5 [K02209; EC 5.6.2.3]
- MCM4 (118684218): DNA replication licensing factor MCM4 [K02212; EC 5.6.2.3]
- CHEK1 (118695715): serine/threonine-protein kinase CHEK1 [K02216; EC 2.7.11.1]
- MAD2L1 (118686544): mitotic spindle assembly checkpoint protein MAD2 [K02537]
- MCM2 (118691883): DNA replication licensing factor MCM2 [K02540; EC 5.6.2.3]
- MCM3 (118685047): DNA replication licensing factor MCM3 [K02541; EC 5.6.2.3]
- MCM6 (118689132): DNA replication licensing factor MCM6 [K02542; EC 5.6.2.3]
- ORC1 (118689608): origin recognition complex subunit 1 [K02603]
- ORC2 (118688734): origin recognition complex subunit 2 [K02604]
- ORC4 (118688707): origin recognition complex subunit 4 [K02606]
- ORC5 (118698202): origin recognition complex subunit 5 [K02607]
- GSK3B (118701589): glycogen synthase kinase 3 beta [K03083; EC 2.7.11.26]
- SKP1 (118692089): S-phase kinase-associated protein 1 [K03094]
- CUL1 (118701699): cullin 1 [K03347]
- ANAPC1 (118685313): anaphase-promoting complex subunit 1 [K03348]
- ANAPC2 (118693335): anaphase-promoting complex subunit 2 [K03349]
- CDC27 (118696733): anaphase-promoting complex subunit 3 [K03350]
- ANAPC5 (118693137): anaphase-promoting complex subunit 5 [K03352]
- CDC16 (118689170): anaphase-promoting complex subunit 6 [K03353]
- ANAPC7 (118693153): anaphase-promoting complex subunit 7 [K03354]
- CDC23 (118692020): anaphase-promoting complex subunit 8 [K03355]
- ANAPC10 (118686496): anaphase-promoting complex subunit 10 [K03357]
- ANAPC11 (118693888): anaphase-promoting complex subunit 11 [K03358]
- CDC26 (118693411): anaphase-promoting complex subunit 12 [K03359]
- CDC20 (118689489): cell division cycle 20, cofactor of APC complex [K03363]
- FZR1 (118696940): cell division cycle 20-like protein 1, cofactor of APC complex [K03364]
- RBX1 (118698254): E3 ubiquitin-protein ligase RBX1 [K03868; EC 2.3.2.32]
- MYC (118684376): Myc proto-oncogene protein [K04377]
- 118686201: serine/threonine-protein phosphatase 2A catalytic subunit alpha isoform [K04382; EC 3.1.3.16]
- 118700263: serine/threonine-protein phosphatase 2A catalytic subunit alpha isoform [K04382; EC 3.1.3.16]
- GADD45A (118689837): growth arrest and DNA-damage-inducible protein [K04402]
- GADD45B (118697156): growth arrest and DNA-damage-inducible protein [K04402]
- GADD45G (118699273): growth arrest and DNA-damage-inducible protein [K04402]
- CREBBP (118692599): E1A/CREB-binding protein [K04498; EC 2.3.1.48]
- EP300 (118697637): E1A/CREB-binding protein [K04498; EC 2.3.1.48]
- SMAD2 (118699246): mothers against decapentaplegic homolog 2 [K04500]
- CCND1 (118687469): G1/S-specific cyclin-D1 [K04503]
- RBL1 (118694728): retinoblastoma-like protein 1 [K04681]
- E2F4 (118691059): transcription factor E2F4/5 [K04682]
- E2F5 (118698862): transcription factor E2F4/5 [K04682]
- TFDP1 (118689178): transcription factor Dp-1 [K04683]
- PCNA (118695340): proliferating cell nuclear antigen [K04802]
- HDAC2 (118685252): histone deacetylase 1/2 [K06067; EC 3.5.1.98]
- HDAC1 (118695397): histone deacetylase 1/2 [K06067; EC 3.5.1.98]
- RB1 (118691662): retinoblastoma-associated protein [K06618]
- ABL1 (118693443): abelson tyrosine-protein kinase 1 [K06619; EC 2.7.10.2]
- CDKN1B (118698288): cyclin-dependent kinase inhibitor 1B [K06624]
- CDKN1A (118696172): cyclin-dependent kinase inhibitor 1A [K06625]
- CCNE1 (118691392): G1/S-specific cyclin-E1 [K06626]
- CCNE2 (118699984): G1/S-specific cyclin-E1 [K06626]
- CCNA2 (118686202): cyclin-A [K06627]
- CCNA1 (118687953): cyclin-A [K06627]
- CDC45 (118692988): cell division control protein 45 [K06628]
- DBF4 (118684120): protein DBF4 [K06629]
- DBF4B (118696472): protein DBF4 [K06629]
- YWHAE (118694328): 14-3-3 protein epsilon [K06630]
- PLK1 (118692579): polo-like kinase 1 [K06631; EC 2.7.11.21]
- WEE1 (118687826): wee1-like protein kinase [K06632; EC 2.7.11.1]
- WEE2 (118697984): wee1-like protein kinase [K06632; EC 2.7.11.1]
- PTTG1 (118692059): securin [K06635]
- SMC1B (118697910): structural maintenance of chromosome 1 [K06636]
- BUB1B (118687391): mitotic checkpoint serine/threonine-protein kinase BUB1 beta [K06637; EC 2.7.11.1]
- CDC14A (118689574): cell division cycle 14 [K06639; EC 3.1.3.16, 3.1.3.48]
- CDC14B (118699260): cell division cycle 14 [K06639; EC 3.1.3.16, 3.1.3.48]
- ATR (118690372): serine/threonine-protein kinase ATR [K06640; EC 2.7.11.1]
- MDM2 (118697622): E3 ubiquitin-protein ligase Mdm2 [K06643; EC 2.3.2.27]
- SFN (118695492): stratifin [K06644]
- CDC25A (118684396): M-phase inducer phosphatase 1 [K06645; EC 3.1.3.48]
- SMC3 (118688236): structural maintenance of chromosome 3 (chondroitin sulfate proteoglycan 6) [K06669]
- RAD21 (118701574): cohesin complex subunit SCC1 [K06670]
- 118685991: cohesin complex subunit SA-1/2 [K06671]
- STAG1 (118690402): cohesin complex subunit SA-1/2 [K06671]
- STAG2 (118698583): cohesin complex subunit SA-1/2 [K06671]
- NIPBL (118699025): cohesin loading factor subunit SCC2 [K06672]
- 118701528: cohesin loading factor subunit SCC2 [K06672]
- E2F2 (118695378): transcription factor E2F2 [K09389]
- TFDP2 (118690221): transcription factor Dp-2 [K09392]
- CCND2 (118700517): G1/S-specific cyclin-D2 [K10151]
- CCND3 (118696442): G1/S-specific cyclin-D3 [K10152]
- ZBTB17 (118695020): zinc finger and BTB domain-containing protein 17 [K10500]
- CDT1 (118691094): chromatin licensing and DNA replication factor 1 [K10727]
- ATRX (118698821): transcriptional regulator ATRX [K10779]
- MAU2 (118696951): MAternally affected uncoordination [K11266]
- PDS5A (118686097): sister chromatid cohesion protein PDS5 [K11267]
- PDS5B (118699406): sister chromatid cohesion protein PDS5 [K11267]
- ESCO1 (118696584): N-acetyltransferase [K11268; EC 2.3.1.-]
- DDX11 (118697958): chromosome transmission fidelity protein 1 [K11273; EC 5.6.2.7]
- HDAC8 (118698708): histone deacetylase 8 [K11405; EC 3.5.1.98]
- NDC80 (118701819): kinetochore protein NDC80 [K11547]
- SGO1 (118701811): shugoshin-like 1 [K11580]
- PPP2R5A (118684792): serine/threonine-protein phosphatase 2A regulatory subunit B' [K11584]
- PPP2R5D (118685402): serine/threonine-protein phosphatase 2A regulatory subunit B' [K11584]
- PPP2R5C (118686958): serine/threonine-protein phosphatase 2A regulatory subunit B' [K11584]
- PPP2R5E (118686981): serine/threonine-protein phosphatase 2A regulatory subunit B' [K11584]
- ANAPC13 (118689898): anaphase-promoting complex subunit 13 [K12456]
- TGFB2 (118685220): transforming growth factor beta-2 [K13376]
- TGFB3 (118687205): transforming growth factor beta-3 [K13377]
- MAD2L2 (118694854): mitotic spindle assembly checkpoint protein MAD2B [K13728]
- YWHAQ (118685744): 14-3-3 protein beta/theta/zeta [K16197]
- YWHAB (118694445): 14-3-3 protein beta/theta/zeta [K16197]
- YWHAZ (118696454): 14-3-3 protein beta/theta/zeta [K16197]
- YWHAH (118692895): 14-3-3 protein gamma/eta [K16198]
- YWHAG (118694030): 14-3-3 protein gamma/eta [K16198]
- E2F1 (118694510): transcription factor E2F1 [K17454]
- CCNB2 (118690569): G2/mitotic-specific cyclin-B2 [K21770]
- CCNB3 (118698613): G2/mitotic-specific cyclin-B3 [K21771]
- TRIP13 (118700139): pachytene checkpoint protein 2 [K22399]
- SMAD3 (118690802): mothers against decapentaplegic homolog 3 [K23605]
- WAPL (118688522): wings apart-like protein [K25163]
- ANAPC15 (118692588): anaphase-promoting complex subunit 15 [K25228]
- ANAPC16 (118688079): anaphase-promoting complex subunit 16 [K25229]
- MAD2L1BP (118685659): MAD2L1-binding protein [K26093]
